Archaeal ribosomal proteins in Haladaptatus halobius PSR5

Genome GCF_020618475.1 (Euryarchaeota); 24 of 33 orthologous groups present.

- Rpl7Ae, Ribosomal protein L7Ae (RNA K-turn-binding protein) (COG1358): LIW51_RS06995 (WP_227376482.1, 120 aa)
- RPP1A, Ribosomal protein L12E/L44/L45/RPP1/RPP2 (COG2058): LIW51_RS02735 (WP_227376714.1, 106 aa), LIW51_RS06585 (WP_227376408.1, 110 aa)
- RPL15A, Ribosomal protein L15E (COG1632): LIW51_RS02990 (WP_227375759.1, 196 aa)
- RPL18A, Ribosomal protein L18E (COG1727): LIW51_RS04885 (WP_227376098.1, 117 aa)
- RPL19A, Ribosomal protein L19E (COG2147): LIW51_RS12145 (WP_227374387.1, 146 aa)
- RPL21A, Ribosomal protein L21E (COG2139): LIW51_RS07100 (WP_227376503.1, 96 aa)
- RPL24A, Ribosomal protein L24E (COG2075): LIW51_RS06985 (WP_227376480.1, 62 aa)
- RPL31A, Ribosomal protein L31E (COG2097): LIW51_RS14370 (WP_227374793.1, 91 aa)
- Rpl32e, Ribosomal protein L32E (COG1717): LIW51_RS12150 (WP_227374388.1, 234 aa)
- RPL43A, Ribosomal protein L37AE/L43A (COG1997): LIW51_RS01110 (WP_227375423.1, 92 aa)
- RPL37A, Ribosomal protein L37E (COG2126): LIW51_RS11010 (WP_227374180.1, 58 aa)
- RPL39, Ribosomal protein L39E (COG2167): LIW51_RS14365 (WP_227374792.1, 50 aa)
- RPL40A, Ribosomal protein L40E (COG1552): LIW51_RS14855 (WP_227374880.1, 49 aa)
- RPL42A, Ribosomal protein L44E (COG1631): LIW51_RS04535 (WP_227376034.1, 93 aa)
- RPS3A, Ribosomal protein S3AE (COG1890): LIW51_RS09720 (WP_227373902.1, 211 aa)
- RPS4A, Ribosomal protein S4E (COG1471): LIW51_RS12175 (WP_227374392.1, 233 aa)
- RPS6A, Ribosomal protein S6E (S10) (COG2125): LIW51_RS00355 (WP_227375282.1, 135 aa)
- RPS8A, Ribosomal protein S8E (COG2007): LIW51_RS12350 (WP_227374424.1, 124 aa)
- RPS17A, Ribosomal protein S17E (COG1383): LIW51_RS03675 (WP_227375876.1, 66 aa), LIW51_RS09915 (WP_227354148.1, 58 aa), LIW51_RS26275 (WP_227378407.1, 63 aa), LIW51_RS26290 (WP_227379008.1, 49 aa)
- RPS19A, Ribosomal protein S19E (S16A) (COG2238): LIW51_RS13570 (WP_227376809.1, 151 aa)
- RPS24A, Ribosomal protein S24E (COG2004): LIW51_RS13930 (WP_227374710.1, 107 aa)
- RPS27ae, Ribosomal protein S27AE (COG1998): LIW51_RS13925 (WP_227374709.1, 44 aa)
- RPS27A, Ribosomal protein S27E (COG2051): LIW51_RS04540 (WP_227355123.1, 57 aa)
- RPS28A, Ribosomal protein S28E/S33 (COG2053): LIW51_RS06990 (WP_227376481.1, 75 aa)
Not found in this genome: RPL13 (COG4352), RPL14A (COG2163), RPL20A (COG2157), RPL30E (COG1911), RPL34A (COG2174), Rpl35A (COG2451), RPS25 (COG4901), RPS26B (COG4830), RPS30 (COG4919)
